CDP-diacylglycerol biosynthesis II

Organism: Amaranthus hypochondriacus
Source: AhypochondriacusCyc enzyme list, placed on PMN pathways by enzyme name (computationally predicted pathway/genome database)

Reaction steps:
1. glycerone phosphate + NAD(P)H + H+ => sn-glycerol 3-phosphate + NAD(P)+ (EC 1.1.1.94; GLYC3PDEHYDROGBIOSYN-RXN)
   no enzyme is linked to this step in the database
2. an acyl-[acyl-carrier protein] + sn-glycerol 3-phosphate => a 2-lysophosphatidate + a soluble [acyl-carrier protein] (EC 2.3.1.15; RXN-10462)
   enzyme: acyl-acp:sn-glycerol-3-phosphate 1-O-acyltransferase, encoded by AH000743, AH001225, AH002351, AH018447, AH022977, AH016427, AH017662, AH003141, AH002722
3. a 2-lysophosphatidate + an acyl-[acyl-carrier protein] => a phosphatidate + a soluble [acyl-carrier protein] (EC 2.3.1.51; 1-ACYLGLYCEROL-3-P-ACYLTRANSFER-RXN)
   no enzyme is linked to this step in the database
4. CTP + a phosphatidate + H+ => a CDP-diacylglycerol + diphosphate (EC 2.7.7.41; CDPDIGLYSYN-RXN)
   enzyme: CTP:phosphatidate cytidyltransferase, encoded by AH002019, AH012659, AH008240, AH002916

Genes (13): AH000743, AH001225, AH002351, AH018447, AH022977, AH016427, AH017662, AH003141, AH002722, AH002019, AH012659, AH008240, AH002916

Identifier: PWY0-1319
Pathway class: CDP-diacylglycerol Biosynthesis
Part of: phosphatidylglycerol biosynthesis I (plastidic)
Linked pathways: glycerone phosphate -> glycolysis I (from glucose 6-phosphate); a CDP-diacylglycerol -> cardiolipin biosynthesis I -> phosphatidylserine and phosphatidylethanolamine biosynthesis I
Evidence in the reference record: experimental

Summary (from the reference record of this pathway):
This pathway occurs in the plastid. It supplies CDP-diacylglycerol for phosphatidylglycerol biosynthesis. Plastid envelop and thylakoid membranes are predominated by glycolipids. Phosphatidylglycerol is the the only phospholipid found in chloroplast thylakoids, and is critical for the structural and functional integrity of the thylakoid membranes. Note that this pathway is different from CDP-diacylglycerol biosynthesis I. For the two acyl transfer reactions, the acyl donors are acyl-ACP, not acyl-CoA. In this pathway, phosphatidylglycerol is assembled de novo from the newly synthesized fatty acids (acyl-ACPs) within the plastid. It is also referred as the prokaryotic pathway. In Arabidopsis, this pathway accounts for about 85% of phosphatidylglycerol in the plastid.
